Organism: Helicobacter pylori 26695, genome GCF_000307795.1 (Campylobacterota); 5 of 9 orthologous groups of one pathway present.

- NadA, Quinolinate synthase (COG0379; EC 2.5.1.72): C694_RS06990 (WP_001141770.1, 336 aa)
  iminosuccinate + dihydroxyacetone phosphate = quinolinate + phosphate + 2 H2O + H(+)
- NadC, Nicotinate-nucleotide pyrophosphorylase (COG0157; EC 2.4.2.19): C694_RS06985 (WP_000405980.1, 273 aa)
  nicotinate beta-D-ribonucleotide + CO2 + diphosphate = quinolinate + 5-phospho-alpha-D-ribose 1-diphosphate + 2 H(+)
- NadD, Nicotinate mononucleotide adenylyltransferase (COG1057; EC 2.7.7.18): C694_RS06890 (WP_015056091.1, 171 aa)
  nicotinate beta-D-ribonucleotide + ATP + H(+) = deamido-NAD(+) + diphosphate
- NadE, NAD+ synthase (COG0171; EC 6.3.1.5): C694_RS01685 (WP_001168317.1, 260 aa)
  deamido-NAD(+) + NH4(+) + ATP = AMP + diphosphate + NAD(+) + H(+)
- PncC, Nicotinamide mononucleotide deamidase (COG1546; EC 3.5.1.42): C694_RS04880 (WP_000669256.1, 218 aa)
  beta-nicotinamide D-ribonucleotide + H2O = nicotinate beta-D-ribonucleotide + NH4(+)
Not found in this genome: NadB (COG0029), PncB (COG1488), NadR (COG1056), NadR3 (COG3172)

Pathway or system: NAD biosynthesis.
